One subsystem of EMBL GEMs Micromonospora chersina DSM 44151, a genome-scale metabolic model of Micromonospora chersina DSM 44151: 16 reactions and 19 genes.
The model file names no subsystems; reactions are grouped by the subsystem or pathway that their identifiers have in BiGG, VMH, KEGG or MetaCyc, so a group may be only a fragment of its pathway.

- Allantoate + H2O <-> (-)-Ureidoglycolate + Urea in the cytosol. Allantoate amidinohydrolase  reversible (EC 3.5.3.4), encoded by WP_091312976.1.
- ATP + Alpha-D-Ribose 5-phosphate <-> AMP + H+ + 5-Phospho-alpha-D-ribose 1-diphosphate in the cytosol. Phosphoribosylpyrophosphate synthetase (EC 2.7.6.1), encoded by ACQPZN_RS03760 [WP_091314326_1] or ACQPZN_RS26895 [WP_091318453_1].
- ATP + 5-Phospho-alpha-D-ribose 1-diphosphate -> Diphosphate + 1-(5-Phosphoribosyl)-ATP in the cytosol. ATP phosphoribosyltransferase (EC 2.4.2.17), encoded by WP_091309666.1.
- H2O + 1-(5-Phosphoribosyl)-ATP -> H+ + Diphosphate + 1-(5-Phosphoribosyl)-AMP in the cytosol. Phosphoribosyl-ATP pyrophosphatase (EC 3.6.1.31), encoded by ACQPZN_RS11315 [WP_036375234_1].
- H2O + 1-(5-Phosphoribosyl)-AMP -> 1-(5-Phosphoribosyl)-5-[(5-phosphoribosylamino)methylideneamino]imidazole-4-carboxamide in the cytosol. Phosphoribosyl-AMP cyclohydrolase (EC 3.5.4.19), encoded by hisI [WP_091322412_1].
- 1-(5-Phosphoribosyl)-5-[(5-phosphoribosylamino)methylideneamino]imidazole-4-carboxamide <-> 5-[(5-phospho-1-deoxyribulos-1-ylamino)methylideneamino]-1-(5-phosphoribosyl)imidazole-4-carboxamide in the cytosol. 1-(5-phosphoribosyl)-5-[(5-phosphoribosylamino)methylideneamino)imidazole-4-carboxamide isomerase (EC 5.3.1.16), encoded by priA [WP_091320418_1].
- L-Glutamine + 5-[(5-phospho-1-deoxyribulos-1-ylamino)methylideneamino]-1-(5-phosphoribosyl)imidazole-4-carboxamide -> 5-Amino-1-(5-Phospho-D-ribosyl)imidazole-4-carboxamide + D-erythro-1-(Imidazol-4-yl)glycerol 3-phosphate + L-Glutamate + H+ in the cytosol. Imidazole-glycerol-3-phosphate synthase (EC 4.1.3.-), encoded by WP_091320428.1.
- D-erythro-1-(Imidazol-4-yl)glycerol 3-phosphate -> H2O + 3-(Imidazol-4-yl)-2-oxopropyl phosphate in the cytosol. Imidazoleglycerol-phosphate dehydratase (EC 4.2.1.19), encoded by WP_091320410.1.
- L-Glutamate + 3-(Imidazol-4-yl)-2-oxopropyl phosphate -> 2-Oxoglutarate + L-Histidinol phosphate in the cytosol. Histidinol-phosphate transaminase (EC 2.6.1.9), encoded by WP_091317219.1 or WP_091319023.1 or WP_091320408.1.
- H2O + L-Histidinol phosphate -> L-Histidinol + Phosphate in the cytosol. Histidinol-phosphatase (EC 3.1.3.15), encoded by WP_091306133.1 or WP_091310598.1.
- H2O + L-Histidinol + 2 NAD+ -> 3 H+ + L-Histidine + 2 NADH in the cytosol. Histidinol dehydrogenase (EC 1.1.1.23), encoded by WP_091320405.1.
- L-Histidine -> Ammonium + Urocanate in the cytosol. Histidase r (EC 4.3.1.3), encoded by WP_091312982.1.
- H2O + Urocanate -> 4-Imidazolone-5-propanoate in the cytosol. Urocanase (EC 4.2.1.49), encoded by WP_091312973.1.
- H2O + 4-Imidazolone-5-propanoate -> H+ + N-Formimidoyl-L-glutamate in the cytosol. Imidazolonepropionase (EC 3.5.2.7), encoded by WP_091312979.1.
- 2 H+ + H2O + N-Formimidoyl-L-glutamate -> Ammonia + N-Formyl-L-glutamate in the cytosol. FORGLUIH (EC 3.5.3.13), encoded by WP_091321931.1.
- H2O + N-Formyl-L-glutamate -> Formate + L-Glutamate + 2 H+ in the cytosol. N-Formyl-L-glutamate amidohydrolase (EC 3.5.1.68), no gene assigned.

Genes: WP_091312976.1, WP_091309666.1, WP_091321931.1, WP_091312982.1, WP_091320405.1, WP_091306133.1, WP_091310598.1, WP_091317219.1, WP_091319023.1, WP_091320408.1, WP_091320428.1, WP_091320410.1, WP_091312979.1, hisI, ACQPZN_RS11315, priA, ACQPZN_RS03760, ACQPZN_RS26895, WP_091312973.1

Subsystem: Histidine metabolism